A KEGG organism pathway
Organism: Streptomyces roseicoloratus (Prokaryotes > Bacteria > Actinomycetota > Streptomyces)
Projected from a reference pathway through KEGG orthologs, so not all of it need apply to this organism.

Reactions:
* Amylose <=> Starch (R02110, EC 2.4.1.18). Catalysed by 1,4-alpha-glucan branching enzyme: glgB (RGF97_09040).
* Starch => Maltodextrin. Starch + n H2O <=> (n+1) Maltodextrin (R11261, EC 3.2.1.68). Catalysed by isoamylase: glgX (RGF97_05535).
* D-Glucose 1-phosphate => UDP-glucose. UTP + D-Glucose 1-phosphate <=> Diphosphate + UDP-glucose (R00289, EC 2.7.7.9). Catalysed by UTP--glucose-1-phosphate uridylyltransferase: galU (RGF97_19585), galU (RGF97_22950).
* Starch => D-Glucose 1-phosphate. Starch + Orthophosphate <=> Amylose + D-Glucose 1-phosphate (R02111, EC 2.4.1.1). Catalysed by 4-alpha-glucanotransferase: malQ (RGF97_22675).
* D-Glucose => D-Glucose 6-phosphate. ATP + D-Glucose <=> ADP + D-Glucose 6-phosphate (R00299, EC 2.7.1.2). Catalysed by glucokinase: RGF97_02825, RGF97_14490, RGF97_30410.
* D-Glucose 6-phosphate <=> D-Fructose 6-phosphate (R00771, EC 5.3.1.9). Catalysed by glucose-6-phosphate isomerase: pgi (RGF97_26480).
* alpha,alpha'-Trehalose 6-phosphate => alpha,alpha-Trehalose. alpha,alpha'-Trehalose 6-phosphate + H2O <=> alpha,alpha-Trehalose + Orthophosphate (R02778, EC 3.1.3.12). Catalysed by trehalose 6-phosphate phosphatase: otsB (RGF97_14475).
* alpha,alpha-Trehalose => alpha,alpha'-Trehalose 6-phosphate. alpha,alpha-Trehalose + Protein N(pi)-phospho-L-histidine <=> alpha,alpha'-Trehalose 6-phosphate + Protein histidine (R02780, EC 2.7.1.201). Catalysed by sugar PTS system EIIA component: RGF97_29145.
* Cellobiose => D-Glucose. Cellobiose + H2O <=> 2 D-Glucose (R00306, EC 3.2.1.21). Catalysed by beta-glucosidase: RGF97_23785; beta-glucosidase: RGF97_02920, RGF97_32205, RGF97_32925.
* 6-Phospho-beta-D-glucosyl-(1,4)-D-glucose => D-Glucose 6-phosphate + D-Glucose. 6-Phospho-beta-D-glucosyl-(1,4)-D-glucose + H2O <=> D-Glucose + D-Glucose 6-phosphate (R00839, EC 3.2.1.86). Catalysed by 6-phospho-beta-glucosidase: RGF97_03905.
* Cellulose => Cellodextrin. Cellulose + H2O <=> Cellulose + Cellodextrin (R11307, EC 3.2.1.4). Catalysed by endoglucanase: RGF97_30195.
* Cellodextrin => Cellobiose + D-Glucose. Cellodextrin + (n-2) H2O <=> (n-2) D-Glucose + Cellobiose (R02887, EC 3.2.1.21). Catalysed by beta-glucosidase: RGF97_23785; beta-glucosidase: RGF97_02920, RGF97_32205, RGF97_32925.
* Cellodextrin <=> Cellobiose (R11308, EC 3.2.1.4). Catalysed by endoglucanase: RGF97_30195.
* Starch <=> Dextrin + Maltose (R02112, EC 3.2.1.1). Catalysed by alpha-amylase: RGF97_24860; maltose alpha-D-glucosyltransferase / alpha-amylase: treS (RGF97_09030).
* Maltose => D-Glucose. Maltose + H2O <=> 2 D-Glucose (R00028, EC 3.2.1.20). Catalysed by alpha-glucosidase: RGF97_29115.
* Maltose <=> alpha,alpha-Trehalose (R01557, EC 5.4.99.16). Catalysed by maltose alpha-D-glucosyltransferase / alpha-amylase: treS.
* Maltose => Maltose 6'-phosphate. Protein N(pi)-phospho-L-histidine + Maltose <=> Protein histidine + Maltose 6'-phosphate (R04111, EC 2.7.1.208). Catalysed by sugar PTS system EIIA component: RGF97_29145.
* Maltose => D-Glucose + Amylose. Amylose + n D-Glucose <=> n Maltose (R05196, EC 2.4.1.25). Catalysed by 4-alpha-glucanotransferase: malQ.
* Maltose => alpha-Maltose 1-phosphate. ATP + Maltose <=> ADP + alpha-Maltose 1-phosphate (R09945, EC 2.7.1.175). Catalysed by maltokinase: RGF97_09035.
* Maltodextrin => Maltose. Maltodextrin + H2O <=> Maltose (R11262, EC 3.2.1.1). Catalysed by alpha-amylase: RGF97_24860; maltose alpha-D-glucosyltransferase / alpha-amylase: treS.
* Sucrose => D-Glucose + D-Fructose. Sucrose + H2O <=> D-Fructose + D-Glucose (R00801, EC 3.2.1.20). Catalysed by alpha-glucosidase: RGF97_29115.
* D-Fructose => D-Fructose 6-phosphate. ATP + D-Fructose <=> ADP + D-Fructose 6-phosphate (R00760, EC 2.7.1.4). Catalysed by fructokinase: RGF97_26370.
* beta-D-Glucoside => D-Glucose. beta-D-Glucoside + H2O <=> D-Glucose + ROH (R03527, EC 3.2.1.21). Catalysed by beta-glucosidase: RGF97_23785; beta-glucosidase: RGF97_02920, RGF97_32205, RGF97_32925.

The pathway described above: Starch and sucrose metabolism - Streptomyces roseicoloratus
KEGG pathway sroc00500
Class: Metabolism > Carbohydrate metabolism
